Protein biosynthesis > ribosome biogenesis > small ribosomal subunit (SSU) > SSU processome > pre-40S ribosomal subunit nuclear assembly > UtpB module > assembly factor (UTP18)
Trifolium pratense, MapMan bin assignment (PLAZA 5.0)

Identifier: 17.1.3.2.1.3.1
Parent bin: Protein biosynthesis > ribosome biogenesis > small ribosomal subunit (SSU) > SSU processome > pre-40S ribosomal subunit nuclear assembly > UtpB module

Genes assigned to this bin (1):
- TPR.G9511
